Organism: Flavobacterium psychrotolerans. Proteins placed by automatic annotation (unreviewed entries).

Member: tRNA (guanine(46)-N(7))-methyltransferase (EC 2.1.1.33). Genes: trmB (DB895_06510, A0A2U1JKX3)
  guanosine(46) in tRNA + S-adenosyl-L-methionine = N(7)-methylguanosine(46) in tRNA + S-adenosyl-L-homocysteine [RHEA:42708]

Pathway: N(7)-methylguanine-tRNA biosynthesis (trna modification) in Flavobacterium psychrotolerans.
